One subsystem of AGORA2 Providencia rustigianii DSM 4541, a genome-scale metabolic model of Providencia rustigianii DSM 4541, version 2.01: 4 reactions and 10 genes.
Reactions are grouped by the subsystem they have in other AGORA2 strains.

- H2O + Sucrose 6-phosphate → D-Fructose + D-Glucose 6-phosphate in the cytoplasm. beta-fructofuranosidase (EC 3.2.1.26), encoded by 500637.6.peg.2063 or 500637.6.peg.6303.
- H2O + UDPglucose → D-Glucose 1-phosphate + 2 H+ + UMP in the cytoplasm. UDPglucose Pyrophosphohydrolase (EC 3.6.1.45, 3.6.1.8, 3.6.1.9), encoded by 500637.6.peg.2034 or 500637.6.peg.6332.
- Glycogen + H+ + phosphate ⇌ D-Glucose 1-phosphate + glycogen(n-1) in the cytoplasm. Glycogen phosphorylase (EC 2.4.1.1), encoded by (500637.6.peg.4704 and 500637.6.peg.4705) or (500637.6.peg.727 and 500637.6.peg.728).
- ADP alpha-D-glucoside(2-) + glycogen(n-1) ⇌ ADP + Glycogen in the cytoplasm. Glycogen synthase ADPGlc (EC 2.4.1.21), encoded by 500637.6.peg.4703 or 500637.6.peg.729.

Genes: 500637.6.peg.2063, 500637.6.peg.6303, 500637.6.peg.4704, 500637.6.peg.4705, 500637.6.peg.727, 500637.6.peg.728, 500637.6.peg.4703, 500637.6.peg.729, 500637.6.peg.2034, 500637.6.peg.6332

Subsystem: Starch and sucrose metabolism